A KEGG organism pathway
Organism: Pseudomonas azerbaijanorientalis (Prokaryotes > Bacteria > other Gammaproteobacteria > Pseudomonas)
The steps and any description are KEGG's general ones. This genome's genes are matched to them by orthology.

## Reactions
1D-myo-Inositol 3-phosphate => myo-Inositol. 1D-myo-Inositol 3-phosphate + H2O <=> myo-Inositol + Orthophosphate (R01187, EC 3.1.3.25). Catalysed by myo-inositol-1(or 4)-monophosphatase: KSS91_05470.
Inositol 1-phosphate => myo-Inositol. Inositol 1-phosphate + H2O <=> myo-Inositol + Orthophosphate (R01185, EC 3.1.3.25). Catalysed by myo-inositol-1(or 4)-monophosphatase: KSS91_05470.
3-Oxopropanoate => Acetyl-CoA. 3-Oxopropanoate + CoA + NAD+ <=> Acetyl-CoA + CO2 + NADH + H+ (R00705, EC 1.2.1.18, 1.2.1.27). Catalysed by malonate-semialdehyde dehydrogenase (acetylating) / methylmalonate-semialdehyde dehydrogenase: KSS91_03930, KSS91_03995, KSS91_12075.
3-Oxopropanoate => Acetyl-CoA. 3-Oxopropanoate + CoA + NADP+ <=> Acetyl-CoA + CO2 + NADPH + H+ (R00706, EC 1.2.1.18). Catalysed by malonate-semialdehyde dehydrogenase (acetylating) / methylmalonate-semialdehyde dehydrogenase: KSS91_03930, KSS91_03995, KSS91_12075.
Glycerone phosphate => D-Glyceraldehyde 3-phosphate. D-Glyceraldehyde 3-phosphate <=> Glycerone phosphate (R01015, EC 5.3.1.1). Catalysed by triosephosphate isomerase (TIM): tpiA (KSS91_04335).
myo-Inositol 4-phosphate => myo-Inositol. myo-Inositol 4-phosphate + H2O <=> myo-Inositol + Orthophosphate (R01186, EC 3.1.3.25). Catalysed by myo-inositol-1(or 4)-monophosphatase: KSS91_05470.

Name of this pathway: Inositol phosphate metabolism - Pseudomonas azerbaijanorientalis
KEGG pathway paze00562
Class: Metabolism > Carbohydrate metabolism
